AMP biosynthesis via de novo pathway in Spheniscus mendiculus

Class: Purine metabolism. Proteins placed by automatic annotation (unreviewed entries).

Sub-pathway: AMP from IMP
Step 2 of 2: adenylosuccinate lyase (EC 4.3.2.2). Genes: ADSL (FQV24_0006569, A0A8J4I6H9)
  N(6)-(1,2-dicarboxyethyl)-AMP = fumarate + AMP [RHEA:16853]
  (2S)-2-[5-amino-1-(5-phospho-beta-D-ribosyl)imidazole-4-carboxamido]succinate = 5-amino-1-(5-phospho-beta-D-ribosyl)imidazole-4-carboxamide + fumarate [RHEA:23920]
